MapMan bin: External stimuli response > light > UV-B light > regulatory protein (RUP)
Species: Quercus lobata
Database: MapMan bin assignment (PLAZA 5.0)
Identifier: 26.1.3.3
Parent bin: External stimuli response > light > UV-B light

Genes assigned to this bin (1):
- RUP2 (Transducin/WD40 repeat-like superfamily protein)
